Glutathione biosynthesis in Candidatus Accumulibacter regalis

Class: Sulfur metabolism. Proteins placed by automatic annotation (unreviewed entries).

Sub-pathway: glutathione from L-cysteine and L-glutamate
Step 1 of 2: glutamate--cysteine ligase (EC 6.3.2.2). Genes: gshA (AW11_01533, A0A011QJA8)
  L-cysteine + L-glutamate + ATP = gamma-L-glutamyl-L-cysteine + ADP + phosphate + H(+) [RHEA:13285]
Step 2 of 2: glutathione synthase (EC 6.3.2.3). Genes: gshB (AW11_01803, A0A011PNQ1)
  gamma-L-glutamyl-L-cysteine + glycine + ATP = glutathione + ADP + phosphate + H(+) [RHEA:13557]
